Clusters of the STRING functional association network
Organism: Cicer arietinum
Each line gives the genes, then the name.

LOC101502908, LOC101506164, LOC101514072, LOC101492856, LOC101488444 -> Mixed, incl. S25 ribosomal protein, and Ribosomal protein S24e
LOC101502532, LOC101514664, LOC101502958, LOC101512183, LOC101492646 -> Regulation of leaf formation, and Calponin homology domain
LOC101510078, LOC101498210, LOC101499107, LOC101506562, LOC101514724, LOC101494530, LOC101490362, LOC101498370, LOC101501458, LOC101499143, LOC101513139, LOC101504587, LOC101489723, LOC101503507, LOC101498602, LOC101505866, LOC101497611, LOC101507285, LOC101501811, LOC101508136, LOC101490932, LOC101490066, LOC101491365, LOC101498855, LOC101488992, LOC101494498, LOC101512009, LOC101510404, LOC101498528, LOC101495587, LOC101507123, LOC101494938, LOC101498982, LOC101497457, LOC101490549, LOC101491416, LOC101497364, LOC101505642, LOC101490791, LOC101491117, LOC101502632, LOC101498491, LOC101506617, LOC101504481, LOC105851435, LOC101494976, LOC101508212, LOC101514247, LOC101489302, LOC101488528, LOC101498080, LOC101500990, LOC101515621, LOC101504294, LOC101502410, LOC101495881, LOC101498619 -> Mixed, incl. Homologous recombination, and 5-flap endonuclease activity
LOC101510078, LOC101498210, LOC101499107, LOC101506562, LOC101514724, LOC101494530, LOC101490362, LOC101498370, LOC101501458, LOC101513139, LOC101504587, LOC101489723, LOC101498602, LOC101505866, LOC101497611, LOC101507285, LOC101508136, LOC101490932, LOC101490066, LOC101491365, LOC101498855, LOC101494498, LOC101512009, LOC101510404, LOC101498528, LOC101495587, LOC101507123, LOC101494938, LOC101498982, LOC101497457, LOC101491416, LOC101497364, LOC101490791, LOC101491117, LOC101502632, LOC101498491, LOC101506617, LOC105851435, LOC101514247, LOC101489302, LOC101488528, LOC101498080, LOC101500990, LOC101515621, LOC101504294, LOC101502410, LOC101495881 -> Homologous recombination, and HDR through Single Strand Annealing (SSA)
LOC101510078, LOC101498210, LOC101499107, LOC101514724, LOC101494530, LOC101490362, LOC101498370, LOC101501458, LOC101513139, LOC101504587, LOC101489723, LOC101505866, LOC101497611, LOC101507285, LOC101508136, LOC101490932, LOC101490066, LOC101491365, LOC101498855, LOC101494498, LOC101512009, LOC101510404, LOC101498528, LOC101495587, LOC101507123, LOC101498982, LOC101491416, LOC101497364, LOC101490791, LOC101491117, LOC101502632, LOC101506617, LOC105851435, LOC101514247, LOC101489302, LOC101488528, LOC101498080, LOC101500990, LOC101515621, LOC101504294, LOC101502410, LOC101495881 -> Homologous recombination, and HDR through Single Strand Annealing (SSA)
LOC101510078, LOC101499107, LOC101514724, LOC101494530, LOC101490362, LOC101498370, LOC101501458, LOC101504587, LOC101489723, LOC101505866, LOC101497611, LOC101507285, LOC101508136, LOC101490066, LOC101491365, LOC101498855, LOC101494498, LOC101495587, LOC101507123, LOC101491416, LOC101497364, LOC101490791, LOC101491117, LOC101502632, LOC101506617, LOC105851435, LOC101514247, LOC101489302, LOC101488528, LOC101498080, LOC101500990, LOC101504294, LOC101502410, LOC101495881 -> Mixed, incl. HDR through Single Strand Annealing (SSA), and Sensing of DNA Double Strand Breaks
LOC101510078, LOC101514724, LOC101490362, LOC101501458, LOC101504587, LOC101489723, LOC101497611, LOC101508136, LOC101490066, LOC101498855, LOC101494498, LOC101507123, LOC101491416, LOC101490791, LOC101502632, LOC101506617, LOC101514247, LOC101500990, LOC101495881 -> Homologous DNA Pairing and Strand Exchange, and Xeroderma pigmentosum G I-region
LOC101501458, LOC101489723, LOC101497611, LOC101508136, LOC101490066, LOC101498855, LOC101494498, LOC101507123, LOC101491416, LOC101490791, LOC101500990, LOC101495881 -> Mixed, incl. DNA topoisomerase, type IA, and Double-strand break repair via synthesis-dependent strand annealing
LOC101490066, LOC101498855, LOC101494498, LOC101507123, LOC101491416 -> DNA topoisomerase 3-like, TOPRIM domain, and RecQ mediated genome instability protein 1, N-terminal
LOC101499107, LOC101494530, LOC101498370, LOC101505866, LOC101507285, LOC101491365, LOC101495587, LOC101497364, LOC101491117, LOC101489302, LOC101488528, LOC101498080, LOC101504294, LOC101502410 -> Mixed, incl. Sensing of DNA Double Strand Breaks, and BRCA1-associated
LOC101499107, LOC101494530, LOC101507285, LOC101491365, LOC101491117, LOC101498080, LOC101502410 -> Sensing of DNA Double Strand Breaks, and FAT domain
LOC101505180, LOC101499762, LOC101509298, LOC101493226, LOC101496233 -> Mixed, incl. Ribosomal protein L6e , and Ribosomal protein L6, conserved site-2
LOC101499143, LOC101503507, LOC101490549, LOC101505642, LOC101494976, LOC101508212 -> Restriction endonuclease type II-like, and Flap-structured DNA binding
LOC101508619, LOC101498481, LOC101498592, LOC101497606, LOC101502126, LOC101503626, LOC101511143, LOC101505823, LOC101508298, LOC101507566, LOC101513237, LOC101500510, LOC101500178, LOC101500334, LOC101503397 -> Mismatched DNA binding
LOC101508619, LOC101498481, LOC101497606, LOC101502126, LOC101503626, LOC101511143, LOC101505823, LOC101507566, LOC101513237, LOC101500178 -> Mismatch repair complex, and Exonuclease 1-like, PIN-like domain
LOC101497606, LOC101503626, LOC101511143, LOC101505823, LOC101507566 -> MutLalpha complex, and Exonuclease 1-like, PIN-like domain
LOC101503431, LOC101510962, LOC101492030, LOC101504733, LOC101488824, LOC101512808, LOC101499469, LOC101491330, LOC101504357, LOC101504155, LOC101502334, LOC101511020, LOC101491045, LOC101496113, LOC101490074, LOC101491782, LOC101514931, LOC101491265, LOC101496991, LOC101514286, LOC101491905, LOC101498650, LOC101490846, LOC101500686, LOC101502490, LOC101496821, LOC101502711, LOC101488705, LOC101511940, LOC101506947, LOC101512507, LOC101508348, LOC101493597, LOC101490363, LOC101508629, LOC101498078, LOC101502989, LOC101512205, LOC101514366, LOC101489242, LOC113787745, LOC101511036 -> Activation of the pre-replicative complex
LOC101503431, LOC101492030, LOC101504733, LOC101488824, LOC101512808, LOC101499469, LOC101504357, LOC101502334, LOC101511020, LOC101491045, LOC101496113, LOC101490074, LOC101491782, LOC101514931, LOC101491265, LOC101514286, LOC101491905, LOC101498650, LOC101490846, LOC101500686, LOC101502490, LOC101496821, LOC101488705, LOC101511940, LOC101506947, LOC101512507, LOC101493597, LOC101508629, LOC101502989, LOC101514366 -> Activation of the pre-replicative complex
LOC101503431, LOC101492030, LOC101504733, LOC101488824, LOC101512808, LOC101499469, LOC101504357, LOC101502334, LOC101511020, LOC101491045, LOC101496113, LOC101491782, LOC101514931, LOC101491265, LOC101498650, LOC101490846, LOC101500686, LOC101502490, LOC101511940, LOC101512507, LOC101493597, LOC101508629 -> DNA replication origin binding, and MCM domain
LOC101501857, LOC101511841, LOC101512082, LOC101512901, LOC101501028 -> Mixed, incl. Ribosomal_L31e, and Ribosomal protein L30e
LOC101492030, LOC101504733, LOC101488824, LOC101499469, LOC101504357, LOC101502334, LOC101511020, LOC101491045, LOC101491782, LOC101514931, LOC101491265, LOC101498650, LOC101490846, LOC101500686, LOC101502490, LOC101511940, LOC101508629 -> CDC6 association with the ORC:origin complex, and MCM N-terminal domain
LOC101499469, LOC101511020, LOC101491782, LOC101514931, LOC101491265, LOC101498650, LOC101490846, LOC101500686, LOC101502490, LOC101511940 -> MCM N-terminal domain, and AAA lid domain
LOC101499469, LOC101514931, LOC101491265, LOC101490846, LOC101502490 -> MCM N-terminal domain
LOC101492030, LOC101504733, LOC101488824, LOC101502334, LOC101508629 -> Origin recognition complex
LOC101503431, LOC101512808, LOC101496113, LOC101512507, LOC101493597 -> MCM domain, and DNA replication preinitiation complex assembly
LOC101490074, LOC101514286, LOC101491905, LOC101488705, LOC101506947, LOC101502989, LOC101514366 -> DNA replication initiation
LOC101491330, LOC101504155, LOC101496991, LOC101502711, LOC101508348, LOC101498078, LOC101512205 -> GINS complex, and Replication fork arrest
LOC101514289, LOC101491492, LOC101494848, LOC101499743, LOC101504233, LOC101507368, LOC101511766, LOC101493429, LOC101508463, LOC101491991, LOC101491458, LOC101498627, LOC101510394, LOC101496446, LOC101504287, LOC101513194, LOC101499932, LOC101491192, LOC101497145, LOC101496826, LOC101497695, LOC101498021, LOC101503481, LOC101510692, LOC101496307, LOC101499057, LOC101498716, LOC101503172, LOC101505338, LOC101492775, LOC101507562, LOC101504390 -> Polymerase switching, and DNA synthesis involved in DNA repair
LOC101514289, LOC101499743, LOC101504233, LOC101511766, LOC101493429, LOC101508463, LOC101491991, LOC101491458, LOC101498627, LOC101510394, LOC101496446, LOC101513194, LOC101499932, LOC101497695, LOC101498021, LOC101503481, LOC101510692, LOC101496307, LOC101498716, LOC101505338, LOC101507562 -> DNA replication factor C complex, and Checkpoint protein Rad17/Rad24
LOC101514289, LOC101504233, LOC101511766, LOC101508463, LOC101491991, LOC101491458, LOC101498627, LOC101510394, LOC101496446, LOC101513194, LOC101498021, LOC101503481, LOC101510692, LOC101496307, LOC101505338, LOC101507562 -> DNA replication factor C complex, and Ctf18 RFC-like complex
LOC101504233, LOC101508463, LOC101498627, LOC101510394, LOC101496446, LOC101513194, LOC101498021, LOC101503481, LOC101510692, LOC101505338, LOC101507562 -> DNA replication factor C complex, and Ctf18 RFC-like complex
LOC101508463, LOC101510394, LOC101496446, LOC101510692, LOC101507562 -> Replication factor C, C-terminal, and Rad9
LOC101504233, LOC101498627, LOC101498021, LOC101503481, LOC101505338 -> Ctf18 RFC-like complex, and DNA polymerase III complex
LOC101507109, LOC101497468, LOC101509800, LOC101515566, LOC101510721 -> Mixed, incl. Ribosomal protein L7A/L8, and Ribosomal_L19e
LOC101499743, LOC101493429, LOC101499932, LOC101497695, LOC101498716 -> Checkpoint clamp complex, and DNA polymerase III, gamma subunit, domain III
LOC101491492, LOC101494848, LOC101507368, LOC101504287, LOC101491192, LOC101497145, LOC101496826, LOC101503172, LOC101492775, LOC101504390 -> DNA synthesis involved in DNA repair, and Delta DNA polymerase complex
LOC101494848, LOC101491192, LOC101496826, LOC101503172, LOC101504390 -> UmuC domain, and Zeta DNA polymerase complex
LOC101489189, LOC101488975, LOC101497890, LOC101512677, LOC101512477 -> DNA replication factor A complex
LOC101501097, LOC101491932, LOC101507660, LOC101505725, LOC101494340, LOC101490997, LOC101500825, LOC101498700, LOC101513350, LOC101497506, LOC101488737, LOC101510807, LOC101510274, LOC101502665, LOC101497306, LOC101494196, LOC101509971, LOC101514608, LOC101502782, LOC101495043, LOC101497783, LOC101512452, LOC101493577, LOC101513551, LOC101500493, LOC101503586, LOC101492512, LOC101505758, LOC101506841, LOC101507492, LOC101502119, LOC101515758, LOC101515631, LOC101510349, LOC101511061, LOC101509623, LOC101512331, LOC101512446, LOC101492279, LOC101499677, LOC113787819, LOC101510799, LOC101507744, LOC113785452, LOC113785748, LOC101515445, LOC101495447, LOC101507814, LOC101505096, LOC101507719 -> Base excision repair, and Nonhomologous End-Joining (NHEJ)
LOC101501097, LOC101491932, LOC101505725, LOC101500825, LOC101498700, LOC101497506, LOC101488737, LOC101510807, LOC101494196, LOC101509971, LOC101514608, LOC101502782, LOC101497783, LOC101500493, LOC101492512, LOC101506841, LOC101507492, LOC101502119, LOC101515758, LOC101515631, LOC101510349, LOC101509623, LOC101512446, LOC101492279, LOC101499677, LOC113787819, LOC113785452, LOC113785748, LOC101495447, LOC101507814, LOC101505096, LOC101507719 -> Mixed, incl. Double-strand break repair via nonhomologous end joining, and POLB-Dependent Long Patch Base Excision Repair
